A KEGG organism pathway
Organism: Diaphorobacter limosus (Prokaryotes > Bacteria > Betaproteobacteria > Diaphorobacter)
Projected from a reference pathway through KEGG orthologs, so not all of it need apply to this organism.

Reactions
* 1D-myo-Inositol 3-phosphate => myo-Inositol. 1D-myo-Inositol 3-phosphate + H2O <=> myo-Inositol + Orthophosphate (R01187, EC 3.1.3.25). Catalysed by myo-inositol-1(or 4)-monophosphatase: P4826_18025.
* Inositol 1-phosphate => myo-Inositol. Inositol 1-phosphate + H2O <=> myo-Inositol + Orthophosphate (R01185, EC 3.1.3.25). Catalysed by myo-inositol-1(or 4)-monophosphatase: P4826_18025.
* 3-Oxopropanoate => Acetyl-CoA. 3-Oxopropanoate + CoA + NAD+ <=> Acetyl-CoA + CO2 + NADH + H+ (R00705, EC 1.2.1.18, 1.2.1.27). Catalysed by malonate-semialdehyde dehydrogenase (acetylating) / methylmalonate-semialdehyde dehydrogenase: P4826_03340, P4826_13335, P4826_16620.
* 3-Oxopropanoate => Acetyl-CoA. 3-Oxopropanoate + CoA + NADP+ <=> Acetyl-CoA + CO2 + NADPH + H+ (R00706, EC 1.2.1.18). Catalysed by malonate-semialdehyde dehydrogenase (acetylating) / methylmalonate-semialdehyde dehydrogenase: P4826_03340, P4826_13335, P4826_16620.
* Glycerone phosphate => D-Glyceraldehyde 3-phosphate. D-Glyceraldehyde 3-phosphate <=> Glycerone phosphate (R01015, EC 5.3.1.1). Catalysed by triosephosphate isomerase (TIM): tpiA (P4826_17585).
* myo-Inositol 4-phosphate => myo-Inositol. myo-Inositol 4-phosphate + H2O <=> myo-Inositol + Orthophosphate (R01186, EC 3.1.3.25). Catalysed by myo-inositol-1(or 4)-monophosphatase: P4826_18025.

Name of this pathway: Inositol phosphate metabolism - Diaphorobacter limosus
KEGG pathway dls00562
Class: Metabolism > Carbohydrate metabolism
